Organism: Naegleria gruberi. Proteins placed by automatic annotation (unreviewed entries).

Other members. Genes: AM15 (NAEGRDRAFT_4009, D2V512), NAEGRDRAFT_59633 (D2VYZ6), NAEGRDRAFT_56371 (D2VZF2)

Pathway: phosphatidylcholine biosynthesis (phospholipid metabolism) in Naegleria gruberi.
